Pentose phosphate pathway in Streptomyces luteolifulvus

Class: Carbohydrate degradation. Proteins placed by automatic annotation (unreviewed entries).

Sub-pathway: D-glyceraldehyde 3-phosphate and beta-D-fructose 6-phosphate from D-ribose 5-phosphate and D-xylulose 5-phosphate (non-oxidative stage)
Step 2 of 3: transaldolase (EC 2.2.1.2). Genes: tal (F7R91_27120, A0A6H9UVQ5)
  D-sedoheptulose 7-phosphate + D-glyceraldehyde 3-phosphate = D-erythrose 4-phosphate + beta-D-fructose 6-phosphate [RHEA:17053]

Sub-pathway: D-ribulose 5-phosphate from D-glucose 6-phosphate (oxidative stage)
Step 1 of 3: glucose-6-phosphate dehydrogenase (NADP(+)) (EC 1.1.1.49); glucose-6-phosphate dehydrogenase [NAD(P)(+)] (EC 1.1.1.363). Genes: zwf (F7R91_27125, A0A6H9UTW2), zwf (F7R91_19880, A0A6H9UWX4)
  D-glucose 6-phosphate + NADP(+) = 6-phospho-D-glucono-1,5-lactone + NADPH + H(+) [RHEA:15841]
Step 2 of 3: 6-phosphogluconolactonase (EC 3.1.1.31). Genes: pgl (F7R91_27135, A0A6H9UVT8)
  6-phospho-D-glucono-1,5-lactone + H2O = 6-phospho-D-gluconate + H(+) [RHEA:12556]
Step 3 of 3: phosphogluconate dehydrogenase (NADP(+)-dependent, decarboxylating) (EC 1.1.1.44). Genes: gndA (F7R91_14035, A0A6H9V149)
  6-phospho-D-gluconate + NADP(+) = D-ribulose 5-phosphate + CO2 + NADPH [RHEA:10116]
